Desulfovibrio sp. G11
=====================

Carbohydrate-active enzymes of this genome, by CAZy family (locus or protein name [GenBank protein]).
Taxonomy ID: 631220
Lineage: cellular organisms; Bacteria; Pseudomonadati; Thermodesulfobacteriota; Desulfovibrionia; Desulfovibrionales; Desulfovibrionaceae; Desulfovibrio; unclassified Desulfovibrio
Glycoside Hydrolases (GH) in 10 proteins; GlycosylTransferases (GT) in 33 proteins; Carbohydrate Esterases (CE) in 1 proteins; Carbohydrate-Binding Modules (CBM) in 2 proteins

GH13 (2): CNY67_11570 [ATD82822.1]; CNY67_08700 [ATD81447.1]
GH23 (2): CNY67_13865 [ATD82852.1]; CNY67_01690 [ATD80276.1]
GH23+CBM50+CBM50+CBM50 (1): CNY67_12800 [ATD82166.1]
GH57 (1): CNY67_12055 [ATD82031.1]
GH102 (1): CNY67_11235 [ATD81892.1]
GH103 (1): CNY67_09835 [ATD81641.1]
GH108 (1): CNY67_06890 [ATD81137.1]
GH133 (1): CNY67_12045 [ATD82029.1]
GT1 (1): CNY67_08170 [ATD81362.1]
GT2 (10): CNY67_14545 [ATD82460.1]; CNY67_00380 [ATD80051.1]; CNY67_05635 [ATD80944.1]; CNY67_00975 [ATD80153.1]; CNY67_01230 [ATD80198.1]; CNY67_04255 (fragment) [ATD80718.1]; CNY67_01220 [ATD80196.1]; CNY67_01170 [ATD80186.1]; CNY67_06385 [ATD81057.1]; CNY67_09300 [ATD81545.1]
GT3+GT35 (1): CNY67_12060 [ATD82032.1]
GT4 (10): CNY67_14625 (fragment) [ATD82474.1]; CNY67_12050 [ATD82030.1]; CNY67_11070 [ATD81865.1]; CNY67_13000 (fragment) [ATD82197.1]; CNY67_00595 [ATD80086.1]; CNY67_09140 [ATD81520.1]; CNY67_01820 [ATD80301.1]; CNY67_05625 (fragment) [ATD80942.1]; CNY67_09120 [ATD81516.1]; CNY67_01810 [ATD80299.1]
GT9 (3): CNY67_05850 [ATD80976.1]; CNY67_03675 [ATD80622.1]; CNY67_08385 [ATD81395.1]
GT21 (1): CNY67_09130 [ATD81518.1]
GT28 (1): CNY67_06710 (MurG) [ATD81105.1]
GT51 (1): CNY67_07230 (PbpC) [ATD81196.1]
GT66 (1): CNY67_10500 [ATD82798.1]
GT119 (1): CNY67_00905 [ATD80141.1]
GT121 (1): CNY67_11350 [ATD81911.1]
GTnc (1): CNY67_01015 [ATD80161.1]
CE4 (1): CNY67_00685 [ATD80100.1]
CBM13 (1): CNY67_14680 [ATD82485.1]